Protoporphyrin-IX biosynthesis in Neptunomonas qingdaonensis

Class: Porphyrin-containing compound metabolism. Proteins placed by automatic annotation (unreviewed entries).

Sub-pathway: 5-aminolevulinate from L-glutamyl-tRNA(Glu)
Step 1 of 2: glutamyl-tRNA reductase (EC 1.2.1.70). Genes: hemA (SAMN05216175_11160, A0A1I2U309)
  (S)-4-amino-5-oxopentanoate + tRNA(Glu) + NADP(+) = L-glutamyl-tRNA(Glu) + NADPH + H(+) [RHEA:12344]
Step 2 of 2: glutamate-1-semialdehyde 2,1-aminomutase (EC 5.4.3.8). Genes: hemL (SAMN05216175_12043, A0A1I2W104)
  (S)-4-amino-5-oxopentanoate = 5-aminolevulinate [RHEA:14265]

Sub-pathway: coproporphyrinogen-III from 5-aminolevulinate
Step 1 of 4: porphobilinogen synthase (EC 4.2.1.24). Genes: SAMN05216175_101227 (A0A1I2LSF0)
  2 5-aminolevulinate = porphobilinogen + 2 H2O + H(+) [RHEA:24064]
Step 2 of 4: hydroxymethylbilane synthase (EC 2.5.1.61). Genes: hemC (SAMN05216175_11829, A0A1I2VR19)
  4 porphobilinogen + H2O = hydroxymethylbilane + 4 NH4(+) [RHEA:13185]
Step 3 of 4: uroporphyrinogen-III synthase (EC 4.2.1.75). Genes: SAMN05216175_11828 (A0A1I2VR10)
  hydroxymethylbilane = uroporphyrinogen III + H2O [RHEA:18965]
Step 4 of 4: uroporphyrinogen decarboxylase (EC 4.1.1.37). Genes: hemE (SAMN05216175_101442, A0A1I2MC37)
  uroporphyrinogen III + 4 H(+) = coproporphyrinogen III + 4 CO2 [RHEA:19865]

Sub-pathway: protoporphyrinogen-IX from coproporphyrinogen-III (AdoMet route)
Step 1 of 1: coproporphyrinogen dehydrogenase (EC 1.3.98.3). Genes: SAMN05216175_103289 (A0A1I2P655)
  coproporphyrinogen III + 2 S-adenosyl-L-methionine = protoporphyrinogen IX + 2 5'-deoxyadenosine + 2 L-methionine + 2 CO2 [RHEA:15425]

Sub-pathway: protoporphyrinogen-IX from coproporphyrinogen-III (O2 route)
Step 1 of 1: coproporphyrinogen oxidase (EC 1.3.3.3). Genes: hemF (SAMN05216175_10166, A0A1I2LQ73)
  coproporphyrinogen III + O2 + 2 H(+) = protoporphyrinogen IX + 2 CO2 + 2 H2O [RHEA:18257]

Sub-pathway: protoporphyrin-IX from protoporphyrinogen-IX
Step 1 of 1. Genes: SAMN05216175_101413 (A0A1I2M465)
  protoporphyrinogen IX + 3 A = protoporphyrin IX + 3 AH2 [RHEA:62000]
